MapMan bin: Protein homeostasis > ubiquitin-proteasome system > membrane-associated protein degradation > ER-associated protein degradation (ERAD) > HRD1 E3 ubiquitin ligase complex > associated plant-specific component PAWH
Species: Oryza alta
Database: MapMan bin assignment (PLAZA 5.0)
Identifier: 19.2.4.2.1.6
Parent bin: Protein homeostasis > ubiquitin-proteasome system > membrane-associated protein degradation > ER-associated protein degradation (ERAD) > HRD1 E3 ubiquitin ligase complex

Genes assigned to this bin (2):
- GWHGAZTO026661
- GWHGAZTO076558
